Chlorella Ohadii GEM (fayazsoleymani/c_ohadii_GEM): L-phenylalanine biosynthesis I
Organism: Chlorella ohadii
4 reactions and 9 genes.

- chorismate → prephenate in the chloroplast. chorismate mutase, encoded by KAI7844967.1 or KAI7844968.1.
- prephenate + H+ → 3-phenyl-2-oxopropanoate + H2O + CO2 in the chloroplast. prephenate dehydratase (EC 4.2.1.51), encoded by KAI7844967.1 or KAI7844968.1. KEGG R01373.
- chorismate → prephenate in the cytoplasm. chorismate mutase_cytoplasm, encoded by KAI7839998.1.
- L-glutamate + 3-phenyl-2-oxopropanoate → 2-oxoglutarate + L-phenylalanine in the cytoplasm. phenylalanine transaminase;glutamate:phenylalanine aminotransferase;L-phenylalanine:2-oxoglutarate aminotransferase;L-phenylalanine aminotransferase;L-phenylalanine transaminase;glutamate:phenylpyruvate aminotransferase (EC 2.6.1.1, 2.6.1.57, 2.6.1.27), encoded by (KAI7836238.1 and KAI7840509.1 and KAI7843901.1 and KAI7844946.1) or KAI7841624.1 or KAI7842681.1. KEGG R00694.